# Chromatin organisation > DNA methylation > RNA-directed DNA methylation (RdDM) pathway > downstream SUVH-DNAJ methylation reader complex

Organism: Panicum hallii
Source: MapMan bin assignment (PLAZA 5.0)

Chromatin organisation > DNA methylation > RNA-directed DNA methylation (RdDM) pathway > downstream SUVH-DNAJ methylation reader complex > methylated DNA binding component SUVH1/3 (4):
- Pahal.2G090400
- Pahal.3G016100
- Pahal.3G233400
- Pahal.5G117900

Identifier: 12.5.1.16
Parent bin: Chromatin organisation > DNA methylation > RNA-directed DNA methylation (RdDM) pathway
Child terms with annotated genes: Chromatin organisation > DNA methylation > RNA-directed DNA methylation (RdDM) pathway > downstream SUVH-DNAJ methylation reader complex > methylated DNA binding component SUVH1/3 (4)
